Organism: Cafeteria roenbergensis. Proteins placed by automatic annotation (unreviewed entries).

Sub-pathway: dUMP from dCTP (dUTP route)
Step 2 of 2: dUTP diphosphatase (EC 3.6.1.23). Genes: FNF29_05444 (A0A5A8CCC2)
  dUTP + H2O = dUMP + diphosphate + H(+) [RHEA:10248]

Pathway: dUMP biosynthesis (pyrimidine metabolism) in Cafeteria roenbergensis.
